Tryptophan metabolism in Kocuria marina
Subsystem of 223184.29 (emmamglass/ProbioticsAndWomensHealth), a genome-scale metabolic model of Kocuria marina. It holds 8 reactions and 14 genes.
The model file names no subsystems; reactions are grouped by the subsystem or pathway that their identifiers have in BiGG, VMH, KEGG or MetaCyc, so a group may be only a fragment of its pathway.
The model names genes by KEGG entries, such as kod:HBK84_10440. These are probably homologs, not this organism's own genes.

reaction | equation | compartment | EC | gene rule | PMID
rxn38702_c: Indole Acetamide Hydrolase | Indole-3-acetamide + H2O => Indoleacetate + NH3 | cytosol | 3.5.1.4 | kod:HBK84_10440 or vei:Veis_0353 or lagg:B0E33_10030 | -
rxn31901_c: Indole-3-acetaldehyde:NAD+ oxidoreductase | Indoleacetaldehyde + H2O + NAD <=> NADH + 2 H+ + Indoleacetate | cytosol | 1.2.1.3 | sld:T261_0279 or bme:BMEII0141 | -
rxn33432_c: 5-Hydroxyindoleacetaldehyde:NAD+ oxidoreductase | 5-Hydroxyindoleacetaldehyde + H2O + NAD <=> 5-Hydroxyindoleacetate + NADH + 2 H+ | cytosol | 1.2.1.3 | sld:T261_0279 or bme:BMEII0141 | -
rxn33618_c: 2-Oxoadipate Dehydrogenase Complex | 2-Oxoadipate + NAD + CoA <=> NADH + CO2 + Glutaryl-CoA | cytosol | 1.2.4.2, 1.8.1.4, 2.3.1.61 | kod:HBK84_04895 | -
rxn03003_c: 2-Amino-3-carboxymuconate semialdehyde carboxy-lyase | 2-Amino-3-carboxymuconate semialdehyde + H+ => 2-Aminomuconate semialdehyde + CO2 | cytosol | 4.1.1.45 | pgo:FSB84_29010 | -
rxn11962_c: Hydorogen-peroxide:hydrogen-peroxide oxidoreductase | 2 3-Hydroxyanthranilate + 4 O2 => 2 O2- + Cinnavalininate + 2 H2O2 + 2 H+ | cytosol | 1.11.1.21, 1.11.1.6 | krh:KRH_05290 or smal:SMALA_7130 or kod:HBK84_12105 or rsa:RSal33209_0845 | -
rxn02743_c: 2-Aminomuconate Aminohydrolase | o-Aminomuconate + H2O => 4-Oxalocrotonate + NH3 | cytosol | 3.5.99.5 | sufl:FIL70_14010 | -
rxn02084_c: Acetyl-CoA:aralkylamine N-acetyltransferase | Serotonin + Acetyl-CoA => N-Acetylserotonin + CoA + H+ | cytosol | 2.3.1.87 | mpl:Mpal_2108 or mpy:Mpsy_1118 | -

Genes: kod:HBK84_10440, vei:Veis_0353, lagg:B0E33_10030, sld:T261_0279, bme:BMEII0141, kod:HBK84_04895, pgo:FSB84_29010, krh:KRH_05290, smal:SMALA_7130, kod:HBK84_12105, rsa:RSal33209_0845, sufl:FIL70_14010, mpl:Mpal_2108, mpy:Mpsy_1118